Folate Metabolism in Halobacillus mangrovi KTB 131
Subsystem of EMBL GEMs Halobacillus mangrovi KTB 131, a genome-scale metabolic model of Halobacillus mangrovi KTB 131. It holds 12 reactions and 12 genes.
The model file names no subsystems; reactions are grouped by the subsystem or pathway that their identifiers have in BiGG, VMH, KEGG or MetaCyc, so a group may be only a fragment of its pathway.

- 2-Amino-4-hydroxy-6-(erythro-1,2,3-trihydroxypropyl)dihydropteridine triphosphate + 3 H2O → Dihydroneopterin + 2 H+ + 3 Phosphate in the cytosol. Alkaline phosphatase  Dihydroneopterin (EC 3.1.3.1), encoded by WP_085030410.1 or WP_085030958.1.
- 7,8-Dihydrofolate + NADP+ ⇌ NADPH + Folate in the cytosol. Dihydrofolate reductase, encoded by WP_085029782.1.
- Glycolaldehyde + H2O + NAD+ → Glycolate + 2 H+ + NADH in the cytosol. Glycolaldehyde dehydrogenase (EC 1.2.1.21), encoded by WP_085027081.1 or WP_085029610.1 or WP_085031395.1.
- ATP + 2 Amino 4 hydroxy 6 hydroxymethyl 7 8 dihydropteridine → AMP + H+ + 2 Amino 4 hydroxy 6 hydroxymethyl 7 8 dihydropteridine diphosphate in the cytosol. 2-amino-4-hydroxy-6-hydroxymethyldihydropteridine diphosphokinase, encoded by WP_085026958.1.
- 4-Aminobenzoate + 2 Amino 4 hydroxy 6 hydroxymethyl 7 8 dihydropteridine diphosphate → Dihydropteroate + Diphosphate in the cytosol. Dihydropteroate synthase (EC 2.5.1.15), encoded by WP_085026962.1.
- 5,10-Methylenetetrahydrofolate + NADP+ ⇌ 5,10-Methenyltetrahydrofolate + NADPH in the cytosol. Methylenetetrahydrofolate dehydrogenase (NADP) (EC 1.5.1.5), encoded by WP_085029572.1.
- H2O + 5,10-Methenyltetrahydrofolate ⇌ 10-Formyltetrahydrofolate + H+ in the cytosol. Methenyltetrahydrofolate cyclohydrolase (EC 3.5.4.9), encoded by WP_085029572.1 or WP_085029778.1.
- 10-Formyltetrahydrofolate + H2O → Formate + H+ + 5,6,7,8-Tetrahydrofolate in the cytosol. Formyltetrahydrofolate deformylase (EC 3.5.1.10), encoded by WP_085028906.1.
- ATP + Formate + 5,6,7,8-Tetrahydrofolate → 10-Formyltetrahydrofolate + ADP + Phosphate in the cytosol. Formate-tetrahydrofolate ligase (EC 6.3.4.3), encoded by WP_085029778.1.
- H2O + 5,10-Methenyltetrahydrofolate → 5-Formyltetrahydrofolate + H+ in the cytosol. Tetrahydrofolate aminomethyltransferase (EC 2.1.2.10), no gene assigned.
- 5-Formyltetrahydrofolate + L-Glutamate + H+ → 5,6,7,8-Tetrahydrofolate + N-Formyl-L-glutamate in the cytosol. 5-Formyltetrahydrofolate (EC 2.1.2.5), no gene assigned.
- 2 H+ + 5,10-Methylenetetrahydrofolate + NADPH → 5-Methyltetrahydrofolate + NADP+ in the cytosol. 5 10 methylenetetrahydrofolatereductase  NADPH (EC 1.5.1.20), encoded by WP_085031608.1.

Genes: WP_085030410.1, WP_085030958.1, WP_085029782.1, WP_085026962.1, WP_085028906.1, WP_085029778.1, WP_085027081.1, WP_085029610.1, WP_085031395.1, WP_085026958.1, WP_085029572.1, WP_085031608.1